Organism: Hyphomonas neptunium ATCC 15444. Proteins placed by automatic annotation (unreviewed entries).

Sub-pathway: malonyl-CoA from acetyl-CoA
Step 1 of 1: biotin carboxylase (EC 6.3.4.14). Genes: accC (HNE_2250, Q0BZZ8)
  N(6)-biotinyl-L-lysyl-[protein] + hydrogencarbonate + ATP = N(6)-carboxybiotinyl-L-lysyl-[protein] + ADP + phosphate + H(+) [RHEA:13501]
Step 1 of 1: acetyl-CoA carboxytransferase (EC 2.1.3.15). Genes: accA (HNE_1156, Q0C318)
  N(6)-carboxybiotinyl-L-lysyl-[protein] + acetyl-CoA = N(6)-biotinyl-L-lysyl-[protein] + malonyl-CoA [RHEA:54728]

Pathway: malonyl-CoA biosynthesis (lipid metabolism) in Hyphomonas neptunium ATCC 15444.
